Carbohydrate-active enzymes of one genome, by CAZy family (locus or protein name [GenBank protein]).
Glycoside Hydrolases (GH) in 25 proteins; GlycosylTransferases (GT) in 41 proteins; Polysaccharide Lyases (PL) in 2 proteins; Carbohydrate Esterases (CE) in 3 proteins; Carbohydrate-Binding Modules (CBM) in 5 proteins

GH3
  Pnap_3056 [ABM38355.1]
GH13
  Pnap_0232 [ABM35557.1]
GH15
  Pnap_0525 [ABM35846.1]
GH23
  Pnap_0527 [ABM35848.1]
  Pnap_0744 [ABM36063.1]
  Pnap_1200 [ABM36515.1]
  Pnap_1677 [ABM36990.1]
  Pnap_2906 [ABM38205.1]
  Pnap_4243 [ABM39526.1]
GH24
  Pnap_2239 [ABM37547.1]
  Pnap_3296 [ABM38594.1]
GH33
  Pnap_3075 [ABM38374.1]
GH77
  Pnap_1102 [ABM36419.1]
GH102
  Pnap_3893 [ABM39189.1]
GH103
  Pnap_1216 [ABM36531.1]
GH144
  Pnap_4503 [ABM39776.1]
GH166
  Pnap_1647 [ABM36961.1]
GH186
  Pnap_3377 [ABM38674.1]
GHnc
  Pnap_2494 [ABM37798.1]
  Pnap_3735 [ABM39031.1]
  Pnap_1947 [ABM37256.1]
GT2
  Pnap_0285 [ABM35608.1]
  Pnap_1367 [ABM36682.1]
  Pnap_2051 [ABM37360.1]
  Pnap_2052 [ABM37361.1]
  Pnap_3181 [ABM38479.1]
  Pnap_3185 [ABM38483.1]
  Pnap_3378 [ABM38675.1]
  Pnap_3485 [ABM38782.1]
  Pnap_3707 [ABM39003.1]
  Pnap_3187 [ABM38485.1]
GT4
  Pnap_1643 [ABM36957.1]
  Pnap_1737 [ABM37049.1]
  Pnap_2100 [ABM37409.1]
  Pnap_3119 [ABM38417.1]
  Pnap_3120 [ABM38418.1]
  Pnap_3178 (probable fragment) [ABM38476.1]
  Pnap_3183 [ABM38481.1]
  Pnap_3483 [ABM38780.1]
GT5
  Pnap_1107 [ABM36424.1]
GT9
  Pnap_0149 [ABM35474.1]
  Pnap_0319 [ABM35642.1]
  Pnap_1109 [ABM36426.1]
GT19
  Pnap_1771 [ABM37081.1]
GT20
  Pnap_0524 [ABM35845.1]
GT28
  Pnap_3417 [ABM38714.1]
  Pnap_4177 [ABM39462.1]
GT30
  Pnap_1110 [ABM36427.1]
GT35
  Pnap_1105 [ABM36422.1]
GT51
  Pnap_0025 [ABM35351.1]
  Pnap_0671 [ABM35990.1]
  Pnap_2061 [ABM37370.1]
  Pnap_2065 [ABM37374.1]
  Pnap_3142 [ABM38440.1]
  Pnap_3408 [ABM38705.1]
GT84+GH189+GH94
  Pnap_3093 [ABM38392.1]
GT104
  Pnap_1626 [ABM36940.1]
GT119
  Pnap_3418 [ABM38715.1]
  Pnap_3400 [ABM38697.1]
GT121
  Pnap_2053 [ABM37362.1]
GT133
  Pnap_3121 [ABM38419.1]
GTnc
  Pnap_0317 [ABM35640.1]
PLnc
  Pnap_3111 [ABM38410.1]
  Pnap_3115 [ABM38413.1]
CE4
  Pnap_0355 [ABM35678.1]
  Pnap_1373 [ABM36688.1]
CE11
  Pnap_3411 [ABM38708.1]
CBM48+GH13
  Pnap_1103 [ABM36420.1]
  Pnap_1104 [ABM36421.1]
CBM50
  Pnap_1755 [ABM37065.1]
  Pnap_3879 [ABM39175.1]
  Pnap_2577 [ABM37880.1]

Together, these records describe Polaromonas naphthalenivorans CJ2.